methyl tert-butyl ether degradation in Corynebacterium pseudopelargi
Subsystem of Corynebacterium-Pseudopelargi (paromita98/RECONSTRUCTION-OF-GENOME-SCALE-METABOLIC-MODEL), a genome-scale metabolic model of Corynebacterium pseudopelargi. It holds 21 reactions.

reaction | equation | compartment | EC | gene rule | PMID
rxn00178_c0: Acetyl-CoA:acetyl-CoA C-acetyltransferase | 2 Acetyl-CoA <=> CoA + Acetoacetyl-CoA | cytosol | 2.3.1.16, 2.3.1.9 | - | -
rxn01451_c0: (S)-3-Hydroxybutanoyl-CoA:NAD+ oxidoreductase | NAD + (S)-3-Hydroxybutyryl-CoA <=> H+ + NADH + Acetoacetyl-CoA | cytosol | 1.1.1.35 | - | -
rxn00874_c0: butanoyl-CoA:acetyl-CoA C-butanoyltransferase | Acetyl-CoA + Butyryl-CoA <=> CoA + 3-Oxohexanoyl-CoA | cytosol | 2.3.1.16, 2.3.1.9 | - | -
rxn03249_c0: (S)-Hydroxyhexanoyl-CoA:NAD+ oxidoreductase | NAD + (S)-Hydroxyhexanoyl-CoA <=> H+ + NADH + 3-Oxohexanoyl-CoA | cytosol | 1.1.1.35 | - | -
rxn03239_c0: (S)-3-Hydroxyhexadecanoyl-CoA:NAD+ oxidoreductase | NAD + (S)-3-Hydroxyhexadecanoyl-CoA <=> H+ + NADH + 3-Oxopalmitoyl-CoA | cytosol | 1.1.1.35 | - | -
rxn03242_c0: (S)-3-Hydroxydodecanoyl-CoA:NAD+ oxidoreductase | NAD + (S)-3-Hydroxydodecanoyl-CoA <=> H+ + NADH + 3-Oxododecanoyl-CoA | cytosol | 1.1.1.35 | - | -
rxn03244_c0: (S)-Hydroxydecanoyl-CoA:NAD+ oxidoreductase | NAD + (S)-Hydroxydecanoyl-CoA <=> H+ + NADH + 3-Oxodecanoyl-CoA | cytosol | 1.1.1.35 | - | -
rxn03246_c0: (S)-Hydroxyoctanoyl-CoA:NAD+ oxidoreductase | NAD + (S)-Hydroxyoctanoyl-CoA <=> H+ + NADH + 3-Oxooctanoyl-CoA | cytosol | 1.1.1.35 | - | -
rxn03287_c0: 3alpha,7alpha,24-trihydroxy-5beta-cholestanoyl-CoA:NAD+ oxidoreductase | NAD + 3alpha,7alpha,24-Trihydroxy-5beta-cholestanoyl-CoA <=> H+ + NADH + 3alpha,7alpha-Dihydroxy-5beta-24-oxocholestanoyl-CoA | cytosol | 1.1.1.35 | - | -
rxn03289_c0: 3alpha,7alpha,12alpha,24-tetrahydroxy-5beta-cholestanoyl-CoA:NAD+ oxidoreductase | NAD + 3alpha,7alpha,12alpha,24-Tetrahydroxy-5beta-cholestanoyl-CoA <=> H+ + NADH + 3alpha,7alpha,12alpha-Trihydroxy-5beta-24-oxocholestanoyl-CoA | cytosol | 1.1.1.35 | - | -
rxn15495_c0: 3alpha,7alpha,12alpha,24-tetrahydroxy-5beta-cholestanoyl-CoA:NAD+ oxidoreductase | NAD + (24R,25R)-3alpha,7alpha,12alpha,24-Tetrahydroxy-5beta-cholestan-26- oyl-CoA <=> H+ + NADH + 3alpha,7alpha,12alpha-Trihydroxy-5beta-24-oxocholestanoyl-CoA | cytosol | 1.1.1.35 | - | -
rxn03860_c0: (3S)-3-Hydroxyacyl-CoA:NAD+ oxidoreductase | NAD + (Hydroxymethylphenyl)succinyl-CoA <=> H+ + NADH + Benzoylsuccinyl-CoA | cytosol | 1.1.1.35 | - | -
rxn04750_c0: (S)-3-hydroxyacyl-CoA:NAD+ oxidoreductase | H+ + NADH + 3-Oxoadipyl-CoA => NAD + (3S)-3-Hydroxyadipyl-CoA | cytosol | 1.1.1.35 | - | -
rxn06037_c0: (3S)-3-Hydroxyacyl-CoA:NAD+ oxidoreductase | NAD + (S)-3-Hydroxyacyl-CoA <=> H+ + NADH + 3-Oxoacyl-CoA | cytosol | 1.1.1.35 | - | -
rxn06777_c0: (S)-3-Hydroxytetradecanoyl-CoA:NAD+ oxidoreductase | H+ + NADH + 3-Oxotetradecanoyl-CoA => NAD + (S)-3-Hydroxytetradecanoyl-CoA | cytosol | 1.1.1.35 | - | -
rxn07680_c0: rxn07680 | NAD + 3-Hydroxy-OPC8-CoA <=> H+ + NADH + 3-Oxo-OPC8-CoA | cytosol | 1.1.1.35 | - | -
rxn07684_c0: rxn07684 | NAD + 3-Hydroxy-OPC6-CoA <=> H+ + NADH + 3-Oxo-OPC6-CoA | cytosol | 1.1.1.35 | - | -
rxn07688_c0: rxn07688 | NAD + 3-Hydroxy-OPC4-CoA <=> H+ + NADH + 3-Oxo-OPC4-CoA | cytosol | 1.1.1.35 | - | -
rxn07883_c0: 3-hydroxy-5-methylhex-4-enoyl-CoA:NAD+ oxidoreductase | NAD + 3-Hydroxy-5-methylhex-4-enoyl-CoA <=> H+ + NADH + 5-Methyl-3-oxo-4-hexenoyl-CoA | cytosol | 1.1.1.35 | - | -
rxn08700_c0: 3-hydroxyacyl-CoA dehydrogenase (3-oxooctadecanoyl-CoA) | NAD + (S)-3-Hydroxyoctadecanoyl-CoA => H+ + NADH + 3-Oxostearoyl-CoA | cytosol | 1.1.1.35 | - | -
rxn15510_c0: 3-Hydroxy-2-methylpropanoate:NAD+ oxidoreductase | NAD + (2R)-3-hydroxy-2-methylpropanoate <=> H+ + NADH + (2S)-2-methyl-3-oxopropanoate | cytosol | 1.1.1.35 | - | -